Pentose phosphate pathway in Komagataeibacter xylinus E25
Subsystem of EMBL GEMs Komagataeibacter xylinus E25, a genome-scale metabolic model of Komagataeibacter xylinus E25. It holds 13 reactions and 18 genes.
The model file names no subsystems; reactions are grouped by the subsystem or pathway that their identifiers have in BiGG, VMH, KEGG or MetaCyc, so a group may be only a fragment of its pathway.

- Sedoheptulose 1,7-bisphosphate <=> Dihydroxyacetone phosphate + D-Erythrose 4-phosphate in the cytosol. Sedoheptulose 1,7-bisphosphate D-glyceraldehyde-3-phosphate-lyase (EC 4.1.2.13), encoded by WP_025438199.1 or WP_025438358.1.
- Glyceraldehyde 3-phosphate + Sedoheptulose 7-phosphate <=> D-Erythrose 4-phosphate + D-Fructose 6-phosphate in the cytosol. Transaldolase (EC 2.2.1.2), encoded by WP_025439650.1.
- D-Erythrose 4-phosphate + D-Xylulose 5-phosphate <=> D-Fructose 6-phosphate + Glyceraldehyde 3-phosphate in the cytosol. Transketolase (EC 2.2.1.1), encoded by WP_025437806.1 or WP_025439651.1 or WP_081749448.1.
- Alpha-D-Ribose 5-phosphate + D-Xylulose 5-phosphate <=> Glyceraldehyde 3-phosphate + Sedoheptulose 7-phosphate in the cytosol. Transketolase (EC 2.2.1.1), encoded by WP_025437806.1 or WP_025439651.1 or WP_081749448.1.
- D-Glucose 6-phosphate + NADP+ <=> 6-phospho-D-glucono-1,5-lactone + H+ + NADPH in the cytosol. Glucose 6-phosphate dehydrogenase (EC 1.1.1.49), encoded by WP_025438849.1 or WP_025439196.1 or WP_025439741.1.
- 6-phospho-D-glucono-1,5-lactone + H2O => 6-Phospho-D-gluconate + H+ in the cytosol. 6-phosphogluconolactonase (EC 3.1.1.31), encoded by WP_025438594.1 or WP_025439194.1.
- 6-Phospho-D-gluconate => 2-Dehydro-3-deoxy-D-gluconate 6-phosphate + H2O in the cytosol. 6-phosphogluconate dehydratase (EC 4.2.1.12), encoded by WP_025437436.1.
- 2-Dehydro-3-deoxy-D-gluconate 6-phosphate => Glyceraldehyde 3-phosphate + Pyruvate in the cytosol. 2-dehydro-3-deoxy-phosphogluconate aldolase (EC 4.1.2.55), encoded by WP_025437435.1.
- 6-Phospho-D-gluconate + NADP+ => CO2 + NADPH + D-Ribulose 5-phosphate in the cytosol. Phosphogluconate dehydrogenase (EC 1.1.1.44), encoded by WP_025439649.1.
- D-Ribulose 5-phosphate <=> D-Xylulose 5-phosphate in the cytosol. Ribulose 5-phosphate 3-epimerase (EC 5.1.3.1), encoded by WP_025437391.1.
- Alpha-D-Ribose 5-phosphate <=> D-Ribulose 5-phosphate in the cytosol. Ribose-5-phosphate isomerase (EC 5.3.1.6), encoded by WP_025439193.1 or WP_025439645.1 or WP_081749382.1.
- D-Glucose 6-phosphate <=> Beta D glucose 6 phosphate in the cytosol. Glucose 6 phosphate isomerase (EC 5.3.1.9), no gene assigned.
- NADP+ + Beta D glucose 6 phosphate => 6-phospho-D-glucono-1,5-lactone + H+ + NADPH in the cytosol. Beta-D-Glucose-6-phosphate NADP+ 1-oxoreductase (EC 1.1.1.49), encoded by WP_025438849.1 or WP_025439196.1.

Genes: WP_025437435.1, WP_025437436.1, WP_025438199.1, WP_025438358.1, WP_025438849.1, WP_025439196.1, WP_025439741.1, WP_025439649.1, WP_025438594.1, WP_025439194.1, WP_025437391.1, WP_025439193.1, WP_025439645.1, WP_081749382.1, WP_025439650.1, WP_025437806.1, WP_025439651.1, WP_081749448.1